5-phospho-alpha-D-ribose 1-diphosphate biosynthesis in Amphiprion ocellaris

Class: Metabolic intermediate biosynthesis. Proteins placed by automatic annotation (unreviewed entries).

Other members. Genes: ENSAOCG00000001808.2 (A0A3Q1CZG6)
